L-arginine biosynthesis in Bipolaris zeicola 26-R-13

Class: Amino-acid biosynthesis. Proteins placed by automatic annotation (unreviewed entries).

Sub-pathway: L-arginine from L-ornithine and carbamoyl phosphate
Step 3 of 3: argininosuccinate lyase (EC 4.3.2.1). Genes: COCCADRAFT_25163 (W6YBB2)
  2-(N(omega)-L-arginino)succinate = fumarate + L-arginine [RHEA:24020]

Sub-pathway: N(2)-acetyl-L-ornithine from L-glutamate
Step 1 of 4: amino-acid N-acetyltransferase (EC 2.3.1.1). Genes: COCCADRAFT_7065 (W6Y6V3)
  L-glutamate + acetyl-CoA = N-acetyl-L-glutamate + CoA + H(+) [RHEA:24292]
Step 1 of 4: amino-acid N-acetyltransferase (EC 2.3.1.1); glutamate N-acetyltransferase (EC 2.3.1.35). Genes: COCCADRAFT_105114 (W6XR82)
  L-glutamate + acetyl-CoA = N-acetyl-L-glutamate + CoA + H(+) [RHEA:24292]
  N(2)-acetyl-L-ornithine + L-glutamate = N-acetyl-L-glutamate + L-ornithine [RHEA:15349]
Step 2 of 4: acetylglutamate kinase (EC 2.7.2.8). Genes: COCCADRAFT_10148 (W6Y820)
  N-acetyl-L-glutamate + ATP = N-acetyl-L-glutamyl 5-phosphate + ADP [RHEA:14629]

Not placed at a step:
Other members. Genes: COCCADRAFT_105424 (W6XX90), COCCADRAFT_24301 (W6YJH8), COCCADRAFT_369 (W6Z5I6)
